# Phenylalanine metabolism - Natronomonas salina
KEGG pathway nsal00360
Organism: Natronomonas salina (Prokaryotes > Archaea > Methanobacteriota > Natronomonas)
Projected from a reference pathway through KEGG orthologs, so not all of it need apply to this organism.
Class: Metabolism > Amino acid metabolism

## Reactions
* Phenylacetic acid => Phenylacetyl-CoA. ATP + Phenylacetic acid + CoA <=> AMP + Diphosphate + Phenylacetyl-CoA (R02539, EC 6.2.1.30). Catalysed by phenylacetate-CoA ligase: HWV07_03845.
* Phenylacetyl-CoA => 2-(1,2-Epoxy-1,2-dihydrophenyl)acetyl-CoA. Phenylacetyl-CoA + Oxygen + NADPH + H+ <=> 2-(1,2-Epoxy-1,2-dihydrophenyl)acetyl-CoA + H2O + NADP+ (R09838, EC 1.14.13.149). Catalysed by ring-1,2-phenylacetyl-CoA epoxidase subunit PaaA: paaA (HWV07_01095), paaA (HWV07_03870); ring-1,2-phenylacetyl-CoA epoxidase subunit PaaB: HWV07_01100, HWV07_03865; ring-1,2-phenylacetyl-CoA epoxidase subunit PaaC: paaC (HWV07_01105), paaC (HWV07_03860).
* 2-(1,2-Epoxy-1,2-dihydrophenyl)acetyl-CoA <=> 2-Oxepin-2(3H)-ylideneacetyl-CoA (R09837, EC 5.3.3.18). Catalysed by 2-(1,2-epoxy-1,2-dihydrophenyl)acetyl-CoA isomerase: HWV07_19295, HWV07_10325.
* 3-Oxo-5,6-dehydrosuberyl-CoA => 5-Carboxy-2-pentenoyl-CoA. 3-Oxo-5,6-dehydrosuberyl-CoA + CoA <=> 5-Carboxy-2-pentenoyl-CoA + Acetyl-CoA (R09839, EC 2.3.1.223). Catalysed by 2-(1,2-epoxy-1,2-dihydrophenyl)acetyl-CoA isomerase: HWV07_19295, HWV07_10325.
* (3S)-3-Hydroxyadipyl-CoA => 3-Oxoadipyl-CoA. (3S)-3-Hydroxyadipyl-CoA + NAD+ <=> 3-Oxoadipyl-CoA + NADH + H+ (R06941, EC 1.1.1.157). Catalysed by 3-hydroxybutyryl-CoA dehydrogenase: HWV07_03625, HWV07_04460.
* Phenylpyruvate <=> L-Phenylalanine. L-Phenylalanine + 2-Oxoglutarate <=> Phenylpyruvate + L-Glutamate (R00694, EC 2.6.1.1, 2.6.1.9). Catalysed by aspartate aminotransferase: HWV07_05100, HWV07_06240, HWV07_14090; histidinol-phosphate aminotransferase: HWV07_00770.
* 2-Phenylacetamide => Phenylacetic acid. 2-Phenylacetamide + H2O <=> Phenylacetic acid + Ammonia (R02540, EC 3.5.1.4). Catalysed by amidase: HWV07_05480, HWV07_06185.
* L-Phenylalanine => 2-Phenylacetamide. L-Phenylalanine + Oxygen <=> 2-Phenylacetamide + CO2 (R00698, EC 1.11.1.21). Catalysed by catalase-peroxidase: katG (HWV07_19125).
